L-threonine degradation via oxydo-reductase pathway in Phocaeicola massiliensis B84634 = Timone 84634 = DSM 17679 = JCM 13223

Class: Amino-acid degradation. Proteins placed by automatic annotation (unreviewed entries).

Sub-pathway: glycine from L-threonine
Step 2 of 2: glycine C-acetyltransferase (EC 2.3.1.29). Genes: kbl (HMPREF1534_03412, U6R8E4)
  glycine + acetyl-CoA = (2S)-2-amino-3-oxobutanoate + CoA [RHEA:20736]
